Multi-process regulation > G-protein-dependent signalling > heterotrimeric G-protein complex > component beta
Oryza sativa Japonica Group, MapMan bin assignment (MapMan store resource 541)

Identifier: 27.9.2.3
Parent bin: Multi-process regulation > G-protein-dependent signalling > heterotrimeric G-protein complex

Genes assigned to this bin (1):
- LOC4333680 (guanine nucleotide-binding protein subunit beta-like)
